D-glycero-D-manno-heptose 7-phosphate biosynthesis in Candidatus Nitrospira nitrificans

Class: Carbohydrate biosynthesis. Proteins placed by automatic annotation (unreviewed entries).

Sub-pathway: D-glycero-alpha-D-manno-heptose 7-phosphate and D-glycero-beta-D-manno-heptose 7-phosphate from sedoheptulose 7-phosphate
Step 1 of 1: D-sedoheptulose-7-phosphate isomerase (EC 5.3.1.28). Genes: gmhA (COMA2_70084, A0A0S4LTI1)
  2 D-sedoheptulose 7-phosphate = D-glycero-alpha-D-manno-heptose 7-phosphate + D-glycero-beta-D-manno-heptose 7-phosphate [RHEA:27489]
